DTDP-L-rhamnose biosynthesis in Thermoleptolyngbya sichuanensis A183

Class: Carbohydrate biosynthesis. Proteins placed by automatic annotation (unreviewed entries).

Member: dTDP-4-dehydrorhamnose 3,5-epimerase (EC 5.1.3.13). Genes: rfbC (HPC62_11920, A0A6M8B5Z6), rfbC (HPC62_12670, A0A6M8B8W3), rfbC (HPC62_20370, A0A6M8BIG2)
  dTDP-4-dehydro-6-deoxy-alpha-D-glucose = dTDP-4-dehydro-beta-L-rhamnose [RHEA:16969]
Other members. Genes: rfbD (HPC62_11915, A0A6M8B8J5), HPC62_06065 (A0A6M8BBW9), rfbD (HPC62_20375, A0A6M8BH76)
